Organism: Trifolium pratense
Source: MapMan bin assignment (PLAZA 5.0)

PLP-dependent serine racemase (1):
TPR.G12758

PLP-independent racemase (3):
TPR.G1597, TPR.G1579, TPR.G1582

MapMan bin: Amino acid metabolism > amino acid racemization
Identifier: 4.3
Parent bin: Amino acid metabolism
Child terms with annotated genes: Amino acid metabolism > amino acid racemization > PLP-dependent serine racemase (1); Amino acid metabolism > amino acid racemization > PLP-independent amino acid racemase (3)
